Hexose metabolism in Aleadryas rufinucha

Class: Carbohydrate metabolism. Proteins placed by automatic annotation (unreviewed entries).

Member: aldose 1-epimerase (EC 5.1.3.3). Genes: Galm (ALERUF_R07466, A0A7K8HBX6)
  alpha-D-glucose = beta-D-glucose [RHEA:10264]
  alpha-D-galactose = beta-D-galactose [RHEA:28675]
Member: hexokinase (EC 2.7.1.1); glucokinase (EC 2.7.1.2). Genes: Hk2_1 (ALERUF_R03458, A0A7K8I396), Hk1_0 (ALERUF_R04392, A0A7K8I5S4), Hk1_1 (ALERUF_R04396, A0A7K8I6F1)
  D-glucose + ATP = D-glucose 6-phosphate + ADP + H(+) [RHEA:17825]
  a D-hexose + ATP = a D-hexose 6-phosphate + ADP + H(+) [RHEA:22740]
  D-fructose + ATP = D-fructose 6-phosphate + ADP + H(+) [RHEA:16125]
Member: hexokinase (EC 2.7.1.1); glucokinase (EC 2.7.1.2). Genes: Gck (ALERUF_R07135, A0A7K8HN38), Hk2_0 (ALERUF_R09439, A0A7K8I164)
  D-glucose + ATP = D-glucose 6-phosphate + ADP + H(+) [RHEA:17825]
  a D-hexose + ATP = a D-hexose 6-phosphate + ADP + H(+) [RHEA:22740]
  D-fructose + ATP = D-fructose 6-phosphate + ADP + H(+) [RHEA:16125]
  D-mannose + ATP = D-mannose 6-phosphate + ADP + H(+) [RHEA:11028]
